Galactose metabolism in Mesorhizobium muleiense

Class: Carbohydrate metabolism. Proteins placed by automatic annotation (unreviewed entries).

Member: UDP-glucose 4-epimerase (EC 5.1.3.2). Genes: SAMN05428953_12452 (A0A1G9GDZ9), SAMN05428953_13126 (A0A1G9IQ63)
  UDP-alpha-D-glucose = UDP-alpha-D-galactose [RHEA:22168]
